A KEGG organism pathway
Organism: Sulfitobacter donghicola (Prokaryotes > Bacteria > Alphaproteobacteria > Sulfitobacter)
The steps and any description are KEGG's general ones. This genome's genes are matched to them by orthology.

Reactions
- D-Fructose 6-phosphate <=> D-Mannose 6-phosphate. D-Mannose 6-phosphate <=> D-Fructose 6-phosphate (R00772, EC 5.3.1.8). Catalysed by mannose-6-phosphate isomerase: manA (SD1155_03695), SD1155_00430.
- D-Fructose => D-Fructose 6-phosphate. ATP + D-Fructose <=> ADP + D-Fructose 6-phosphate (R00760, EC 2.7.1.4). Catalysed by fructokinase: SD1155_11880.
- D-Fructose 6-phosphate => D-Fructose 1,6-bisphosphate. ATP + D-Fructose 6-phosphate <=> ADP + D-Fructose 1,6-bisphosphate (R00756, EC 2.7.1.11). Catalysed by 6-phosphofructokinase 1: pfkA (SD1155_10505).
- D-Fructose 1,6-bisphosphate => D-Fructose 6-phosphate. D-Fructose 1,6-bisphosphate + H2O <=> D-Fructose 6-phosphate + Orthophosphate (R00762, EC 3.1.3.11). Catalysed by fructose-1,6-bisphosphatase III: SD1155_02280.
- D-Fructose 1,6-bisphosphate <=> D-Glyceraldehyde 3-phosphate. D-Fructose 1,6-bisphosphate <=> Glycerone phosphate + D-Glyceraldehyde 3-phosphate (R01068, EC 4.1.2.13). Catalysed by fructose-bisphosphate aldolase, class I: SD1155_02810; fructose-bisphosphate aldolase, class II: fba (SD1155_00335).
- D-Glyceraldehyde 3-phosphate <=> Glycerone phosphate (R01015, EC 5.3.1.1). Catalysed by triosephosphate isomerase (TIM): SD1155_06660.
- D-Fructose 1-phosphate <=> Glycerone phosphate + D-Glyceraldehyde (R02568, EC 4.1.2.13). Catalysed by fructose-bisphosphate aldolase, class I: SD1155_02810; fructose-bisphosphate aldolase, class II: fba.
- D-Fructose 1-phosphate => D-Fructose 1,6-bisphosphate. ATP + D-Fructose 1-phosphate <=> ADP + D-Fructose 1,6-bisphosphate (R13203, EC 2.7.1.56). Catalysed by 1-phosphofructokinase: pfkB (SD1155_06285).
- D-Fructose => D-Fructose 1-phosphate. Protein N(pi)-phospho-L-histidine + D-Fructose <=> Protein histidine + D-Fructose 1-phosphate (R03232, EC 2.7.1.202). Catalysed by fructose PTS system EIIBC or EIIC component: SD1155_06290.
- D-Mannose => D-Mannose 6-phosphate. Protein N(pi)-phospho-L-histidine + D-Mannose <=> Protein histidine + D-Mannose 6-phosphate (R02630, EC 2.7.1.191). Catalysed by mannose PTS system EIIBCA component: SD1155_03700.
- D-Mannitol 1-phosphate <=> D-Fructose 6-phosphate. D-Mannitol 1-phosphate + NAD+ <=> D-Fructose 6-phosphate + NADH + H+ (R00758, EC 1.1.1.17). Catalysed by mannitol-1-phosphate 5-dehydrogenase: SD1155_00485.
- Mannitol => D-Mannitol 1-phosphate. Protein N(pi)-phospho-L-histidine + Mannitol <=> Protein histidine + D-Mannitol 1-phosphate (R02704, EC 2.7.1.197). Catalysed by mannitol PTS system EIIA component: SD1155_00480; mannitol PTS system EIICBA or EIICB component: SD1155_00470.

This pathway is Fructose and mannose metabolism - Sulfitobacter donghicola.
KEGG pathway sdo00051
Class: Metabolism > Carbohydrate metabolism
